One subsystem of EMBL GEMs Paracoccus isoporae DSM 22220, a genome-scale metabolic model of Paracoccus isoporae DSM 22220: 5 reactions and 2 genes.
The model file names no subsystems; reactions are grouped by the subsystem or pathway that their identifiers have in BiGG, VMH, KEGG or MetaCyc, so a group may be only a fragment of its pathway.

reaction | equation | compartment | EC | gene rule | PMID
Acetyl CoA C acyltransferase  decanoyl CoA | Acetyl-CoA + Decanoyl CoA ⇌ 3-Oxododecanoyl-CoA + CoA | cytosol | 2.3.1.16 | - | -
Acetyl CoA C acyltransferase  dodecanoyl CoA | Acetyl-CoA + Dodecanoyl CoA n C120CoA ⇌ 3-Oxotetradecanoyl-CoA + CoA | cytosol | - | - | -
Acyl CoA dehydrogenase  2 methylbutnoyl CoA | O2 + 2 2-Methylbutanoyl-CoA → 2 H2O + 2 Trans-2-Methylbut-2-enoyl-CoA | cytosol | 1.3.99.2 | WP_090523055.1 | -
Acyl CoA dehydrogenase  decanoyl CoA | NAD+ + Decanoyl CoA ⇌ Trans-Dec-2-enoyl-CoA + H+ + NADH | cytosol | 1.1.1, 1.3.99.3 | WP_090520843.1 or WP_090523055.1 | -
Acyl CoA dehydrogenase  dodecanoyl CoA | NAD+ + Dodecanoyl CoA n C120CoA ⇌ H+ + NADH + Trans Dodec 2 enoyl CoA | cytosol | - | WP_090520843.1 or WP_090523055.1 | -

Genes: WP_090523055.1, WP_090520843.1

Subsystem: Lipids